Phospholipid metabolism in Fischerella thermalis JSC-11

Class: Lipid metabolism. Proteins placed by automatic annotation (unreviewed entries).

Member: acyl phosphate:glycerol-3-phosphate acyltransferase (EC 2.3.1.275). Genes: plsY (FJSC11DRAFT_2012, G6FSB6)
  an acyl phosphate + sn-glycerol 3-phosphate = a 1-acyl-sn-glycero-3-phosphate + phosphate [RHEA:34075]
Member: phosphate acyltransferase (EC 2.3.1.274). Genes: plsX (FJSC11DRAFT_2501, G6FUF4)
  a fatty acyl-[ACP] + phosphate = an acyl phosphate + holo-[ACP] [RHEA:42292]
